Sevir.5G141300 targets
Setaria viridis, PlantRegMap

Method: promoter scan with the factor's binding motif, no further support

Genes with the motif in their promoter (1483):
Sevir.1G003100 Sevir.1G003600 Sevir.1G003900 Sevir.1G013200 Sevir.1G016200 Sevir.1G017200 Sevir.1G017800 Sevir.1G021100 Sevir.1G024900 Sevir.1G025700 Sevir.1G029200 Sevir.1G031900 Sevir.1G038300 Sevir.1G041600 Sevir.1G042000 Sevir.1G042200 Sevir.1G043000 Sevir.1G044500 Sevir.1G045300 Sevir.1G045500 Sevir.1G048100 Sevir.1G048200 Sevir.1G049600 Sevir.1G050900 Sevir.1G052000
Sevir.1G052500 Sevir.1G053800 Sevir.1G054100 Sevir.1G055100 Sevir.1G056700 Sevir.1G062300 Sevir.1G063000 Sevir.1G069700 Sevir.1G073200 Sevir.1G074900 Sevir.1G075300 Sevir.1G075400 Sevir.1G075600 Sevir.1G077500 Sevir.1G078500 Sevir.1G078900 Sevir.1G079300 Sevir.1G081500 Sevir.1G084000 Sevir.1G085000 Sevir.1G086200 Sevir.1G086500 Sevir.1G089000 Sevir.1G097700 Sevir.1G100000
Sevir.1G102600 Sevir.1G102700 Sevir.1G104700 Sevir.1G106100 Sevir.1G108700 Sevir.1G111600 Sevir.1G112700 Sevir.1G118600 Sevir.1G124100 Sevir.1G125000 Sevir.1G126600 Sevir.1G127000 Sevir.1G127400 Sevir.1G127600 Sevir.1G131100 Sevir.1G131300 Sevir.1G133300 Sevir.1G135300 Sevir.1G141600 Sevir.1G142200 Sevir.1G150800 Sevir.1G152600 Sevir.1G154300 Sevir.1G154900 Sevir.1G156200
Sevir.1G157400 Sevir.1G159600 Sevir.1G160000 Sevir.1G162100 Sevir.1G164900 Sevir.1G165200 Sevir.1G169900 Sevir.1G174900 Sevir.1G176400 Sevir.1G176500 Sevir.1G177100 Sevir.1G179800 Sevir.1G183400 Sevir.1G184900 Sevir.1G185700 Sevir.1G187400 Sevir.1G187700 Sevir.1G190900 Sevir.1G191100 Sevir.1G191400 Sevir.1G192800 Sevir.1G199900 Sevir.1G209700 Sevir.1G210600 Sevir.1G211300
Sevir.1G214600 Sevir.1G215000 Sevir.1G216400 Sevir.1G218300 Sevir.1G219800 Sevir.1G226700 Sevir.1G229900 Sevir.1G233700 Sevir.1G240000 Sevir.1G244600 Sevir.1G246500 Sevir.1G249500 Sevir.1G250600 Sevir.1G252800 Sevir.1G255200 Sevir.1G257000 Sevir.1G266200 Sevir.1G275000 Sevir.1G280300 Sevir.1G283000 Sevir.1G286000 Sevir.1G286100 Sevir.1G292300 Sevir.1G302700 Sevir.1G304500
Sevir.1G304700 Sevir.1G306800 Sevir.1G309600 Sevir.1G311200 Sevir.1G315600 Sevir.1G317600 Sevir.1G321800 Sevir.1G327100 Sevir.1G331100 Sevir.1G343800 Sevir.1G344500 Sevir.1G345200 Sevir.1G347500 Sevir.1G348000 Sevir.1G350900 Sevir.1G351400 Sevir.1G352400 Sevir.1G353000 Sevir.1G353100 Sevir.1G354900 Sevir.1G355500 Sevir.1G359100 Sevir.1G359600 Sevir.1G360000 Sevir.1G360200
Sevir.1G364500 Sevir.1G371300 Sevir.1G372100 Sevir.1G372900 Sevir.1G373100 Sevir.1G375000 Sevir.1G375200 Sevir.1G377100 Sevir.1G377200 Sevir.1G378800 Sevir.1G379000 Sevir.1G387400 Sevir.2G000600 Sevir.2G000900 Sevir.2G001900 Sevir.2G002400 Sevir.2G003500 Sevir.2G009100 Sevir.2G010800 Sevir.2G010900 Sevir.2G011600 Sevir.2G013600 Sevir.2G018300 Sevir.2G018400 Sevir.2G018500
Sevir.2G018600 Sevir.2G020200 Sevir.2G023500 Sevir.2G023600 Sevir.2G024000 Sevir.2G026000 Sevir.2G027300 Sevir.2G031200 Sevir.2G040000 Sevir.2G048600 Sevir.2G052700 Sevir.2G057100 Sevir.2G064400 Sevir.2G065300 Sevir.2G067100 Sevir.2G067600 Sevir.2G069600 Sevir.2G072200 Sevir.2G074400 Sevir.2G080000 Sevir.2G082500 Sevir.2G086600 Sevir.2G086700 Sevir.2G088100 Sevir.2G090900
Sevir.2G093300 Sevir.2G093800 Sevir.2G094400 Sevir.2G098600 Sevir.2G102300 Sevir.2G102700 Sevir.2G107200 Sevir.2G108100 Sevir.2G109000 Sevir.2G116900 Sevir.2G118100 Sevir.2G120100 Sevir.2G120500 Sevir.2G121800 Sevir.2G123400 Sevir.2G129800 Sevir.2G130500 Sevir.2G132100 Sevir.2G132700 Sevir.2G133400 Sevir.2G135000 Sevir.2G135800 Sevir.2G139700 Sevir.2G143400 Sevir.2G143500
Sevir.2G145400 Sevir.2G149300 Sevir.2G152400 Sevir.2G157300 Sevir.2G158800 Sevir.2G159100 Sevir.2G159400 Sevir.2G160100 Sevir.2G161600 Sevir.2G162100 Sevir.2G163100 Sevir.2G163700 Sevir.2G177500 Sevir.2G178300 Sevir.2G181500 Sevir.2G185400 Sevir.2G185700 Sevir.2G197900 Sevir.2G200100 Sevir.2G201400 Sevir.2G204700 Sevir.2G206900 Sevir.2G209200 Sevir.2G215200 Sevir.2G216000
Sevir.2G220400 Sevir.2G223400 Sevir.2G223900 Sevir.2G224500 Sevir.2G224800 Sevir.2G228200 Sevir.2G234200 Sevir.2G234400 Sevir.2G235500 Sevir.2G240700 Sevir.2G241400 Sevir.2G250200 Sevir.2G253600 Sevir.2G257200 Sevir.2G257300 Sevir.2G258900 Sevir.2G259300 Sevir.2G268300 Sevir.2G268500 Sevir.2G269800 Sevir.2G269900 Sevir.2G270400 Sevir.2G273400 Sevir.2G275900 Sevir.2G277300
Sevir.2G278400 Sevir.2G279100 Sevir.2G279500 Sevir.2G281800 Sevir.2G283000 Sevir.2G285200 Sevir.2G286800 Sevir.2G287300 Sevir.2G290100 Sevir.2G291700 Sevir.2G294500 Sevir.2G302400 Sevir.2G308400 Sevir.2G309200 Sevir.2G312400 Sevir.2G314000 Sevir.2G316600 Sevir.2G318200 Sevir.2G321300 Sevir.2G322600 Sevir.2G323100 Sevir.2G324100 Sevir.2G328000 Sevir.2G328100 Sevir.2G328900
Sevir.2G329200 Sevir.2G330200 Sevir.2G335700 Sevir.2G339600 Sevir.2G341700 Sevir.2G342700 Sevir.2G343200 Sevir.2G343500 Sevir.2G349300 Sevir.2G358000 Sevir.2G359600 Sevir.2G364600 Sevir.2G366700 Sevir.2G369600 Sevir.2G371000 Sevir.2G371600 Sevir.2G375600 Sevir.2G377000 Sevir.2G377200 Sevir.2G378400 Sevir.2G379200 Sevir.2G381800 Sevir.2G384700 Sevir.2G386600 Sevir.2G389400
Sevir.2G391400 Sevir.2G391900 Sevir.2G394300 Sevir.2G401100 Sevir.2G402700 Sevir.2G405500 Sevir.2G408500 Sevir.2G410100 Sevir.2G411400 Sevir.2G414000 Sevir.2G415200 Sevir.2G415500 Sevir.2G416600 Sevir.2G423400 Sevir.2G423600 Sevir.2G428200 Sevir.2G429200 Sevir.2G429700 Sevir.2G429900 Sevir.2G432300 Sevir.2G432700 Sevir.2G434900 Sevir.2G436200 Sevir.2G441400 Sevir.2G443600
Sevir.2G446600 Sevir.2G449500 Sevir.2G455900 Sevir.2G456400 Sevir.3G000600 Sevir.3G004400 Sevir.3G010400 Sevir.3G011800 Sevir.3G012600 Sevir.3G014800 Sevir.3G014900 Sevir.3G015300 Sevir.3G020800 Sevir.3G021200 Sevir.3G024000 Sevir.3G028100 Sevir.3G033200 Sevir.3G034500 Sevir.3G036700 Sevir.3G036900 Sevir.3G037300 Sevir.3G038400 Sevir.3G038800 Sevir.3G045400 Sevir.3G045900
Sevir.3G046000 Sevir.3G048100 Sevir.3G053300 Sevir.3G054400 Sevir.3G057200 Sevir.3G057900 Sevir.3G058400 Sevir.3G058500 Sevir.3G065100 Sevir.3G067200 Sevir.3G070000 Sevir.3G072800 Sevir.3G074000 Sevir.3G075800 Sevir.3G076500 Sevir.3G078200 Sevir.3G079400 Sevir.3G081800 Sevir.3G082000 Sevir.3G083700 Sevir.3G086500 Sevir.3G086700 Sevir.3G087000 Sevir.3G087800 Sevir.3G088500
Sevir.3G090900 Sevir.3G094500 Sevir.3G094700 Sevir.3G096300 Sevir.3G096700 Sevir.3G097000 Sevir.3G098100 Sevir.3G098400 Sevir.3G098800 Sevir.3G101800 Sevir.3G103000 Sevir.3G105000 Sevir.3G107600 Sevir.3G108800 Sevir.3G111100 Sevir.3G111500 Sevir.3G112700 Sevir.3G113800 Sevir.3G114300 Sevir.3G115500 Sevir.3G117800 Sevir.3G119600 Sevir.3G122000 Sevir.3G123500 Sevir.3G124200
Sevir.3G124600 Sevir.3G125300 Sevir.3G129200 Sevir.3G131100 Sevir.3G132300 Sevir.3G134400 Sevir.3G135400 Sevir.3G141400 Sevir.3G141700 Sevir.3G141800 Sevir.3G142900 Sevir.3G143600 Sevir.3G144600 Sevir.3G159400 Sevir.3G161100 Sevir.3G164100 Sevir.3G165000 Sevir.3G169700 Sevir.3G172100 Sevir.3G175500 Sevir.3G175900 Sevir.3G177000 Sevir.3G177100 Sevir.3G177900 Sevir.3G179800
Sevir.3G179900 Sevir.3G185500 Sevir.3G187300 Sevir.3G190600 Sevir.3G193600 Sevir.3G195300 Sevir.3G196600 Sevir.3G198900 Sevir.3G202500 Sevir.3G217700 Sevir.3G219100 Sevir.3G222000 Sevir.3G223300 Sevir.3G224900 Sevir.3G230000 Sevir.3G231600 Sevir.3G235400 Sevir.3G237000 Sevir.3G238000 Sevir.3G238400 Sevir.3G239300 Sevir.3G241200 Sevir.3G242700 Sevir.3G244200 Sevir.3G244400
Sevir.3G245600 Sevir.3G253400 Sevir.3G254400 Sevir.3G255100 Sevir.3G261100 Sevir.3G262600 Sevir.3G263400 Sevir.3G269300 Sevir.3G271500 Sevir.3G273400 Sevir.3G280100 Sevir.3G282700 Sevir.3G285500 Sevir.3G287100 Sevir.3G288100 Sevir.3G291500 Sevir.3G297000 Sevir.3G298200 Sevir.3G299700 Sevir.3G304600 Sevir.3G308900 Sevir.3G311300 Sevir.3G312000 Sevir.3G315500 Sevir.3G315800
Sevir.3G319600 Sevir.3G323400 Sevir.3G325500 Sevir.3G330100 Sevir.3G332300 Sevir.3G332700 Sevir.3G333700 Sevir.3G335300 Sevir.3G337400 Sevir.3G337500 Sevir.3G337700 Sevir.3G338300 Sevir.3G341700 Sevir.3G344800 Sevir.3G366200 Sevir.3G370200 Sevir.3G371200 Sevir.3G372500 Sevir.3G377400 Sevir.3G378300 Sevir.3G378600 Sevir.3G380100 Sevir.3G380500 Sevir.3G380800 Sevir.3G385100
Sevir.3G385700 Sevir.3G388100 Sevir.3G391300 Sevir.3G392400 Sevir.3G393900 Sevir.3G398500 Sevir.3G399300 Sevir.3G401400 Sevir.3G401800 Sevir.3G402800 Sevir.3G403000 Sevir.3G403700 Sevir.3G404400 Sevir.3G405000 Sevir.3G406500 Sevir.3G409000 Sevir.3G413400 Sevir.3G414800 Sevir.3G415200 Sevir.3G415400 Sevir.3G416700 Sevir.3G421300 Sevir.3G423100 Sevir.3G423400 Sevir.4G002200
Sevir.4G003800 Sevir.4G003900 Sevir.4G011000 Sevir.4G012800 Sevir.4G013100 Sevir.4G014900 Sevir.4G021100 Sevir.4G021700 Sevir.4G022400 Sevir.4G023700 Sevir.4G029300 Sevir.4G033000 Sevir.4G036000 Sevir.4G036900 Sevir.4G042800 Sevir.4G045200 Sevir.4G047000 Sevir.4G051900 Sevir.4G058500 Sevir.4G058600 Sevir.4G059300 Sevir.4G059600 Sevir.4G060500 Sevir.4G066700 Sevir.4G069600
Sevir.4G075700 Sevir.4G076100 Sevir.4G078100 Sevir.4G079100 Sevir.4G080500 Sevir.4G083300 Sevir.4G092100 Sevir.4G092200 Sevir.4G093400 Sevir.4G095600 Sevir.4G097700 Sevir.4G098100 Sevir.4G099000 Sevir.4G103500 Sevir.4G103700 Sevir.4G107000 Sevir.4G111200 Sevir.4G115200 Sevir.4G127100 Sevir.4G127800 Sevir.4G130000 Sevir.4G130300 Sevir.4G131200 Sevir.4G134200 Sevir.4G141400
Sevir.4G144500 Sevir.4G147900 Sevir.4G151200 Sevir.4G152700 Sevir.4G157100 Sevir.4G158300 Sevir.4G158500 Sevir.4G163400 Sevir.4G165600 Sevir.4G170700 Sevir.4G176200 Sevir.4G178500 Sevir.4G178900 Sevir.4G179000 Sevir.4G179600 Sevir.4G180800 Sevir.4G181600 Sevir.4G183800 Sevir.4G185000 Sevir.4G185100 Sevir.4G185400 Sevir.4G185600 Sevir.4G186700 Sevir.4G188100 Sevir.4G189600
Sevir.4G194500 Sevir.4G194900 Sevir.4G195600 Sevir.4G197000 Sevir.4G198400 Sevir.4G206200 Sevir.4G206600 Sevir.4G207800 Sevir.4G209000 Sevir.4G211200 Sevir.4G213900 Sevir.4G217500 Sevir.4G219400 Sevir.4G225000 Sevir.4G225300 Sevir.4G225600 Sevir.4G228500 Sevir.4G230200 Sevir.4G232100 Sevir.4G233800 Sevir.4G235100 Sevir.4G235600 Sevir.4G236700 Sevir.4G238800 Sevir.4G240800
Sevir.4G245100 Sevir.4G248000 Sevir.4G257600 Sevir.4G262100 Sevir.4G263100 Sevir.4G268700 Sevir.4G269000 Sevir.4G278400 Sevir.4G279800 Sevir.4G281000 Sevir.4G281100 Sevir.4G283100 Sevir.4G288800 Sevir.4G293400 Sevir.4G295200 Sevir.4G296600 Sevir.4G301000 Sevir.4G301100 Sevir.4G301600 Sevir.4G302400 Sevir.4G303100 Sevir.4G303900 Sevir.4G304300 Sevir.5G000800 Sevir.5G001100
Sevir.5G001200 Sevir.5G004200 Sevir.5G004500 Sevir.5G004700 Sevir.5G005600 Sevir.5G006300 Sevir.5G010300 Sevir.5G012800 Sevir.5G016800 Sevir.5G016900 Sevir.5G021700 Sevir.5G024500 Sevir.5G026000 Sevir.5G028900 Sevir.5G030300 Sevir.5G031200 Sevir.5G033700 Sevir.5G045000 Sevir.5G045900 Sevir.5G046000 Sevir.5G046700 Sevir.5G047300 Sevir.5G048700 Sevir.5G049900 Sevir.5G051800
Sevir.5G054400 Sevir.5G055300 Sevir.5G056700 Sevir.5G057400 Sevir.5G057600 Sevir.5G058000 Sevir.5G058800 Sevir.5G061000 Sevir.5G061400 Sevir.5G061800 Sevir.5G063300 Sevir.5G064000 Sevir.5G067100 Sevir.5G067700 Sevir.5G070800 Sevir.5G071200 Sevir.5G072200 Sevir.5G078300 Sevir.5G079200 Sevir.5G079800 Sevir.5G079900 Sevir.5G086000 Sevir.5G087000 Sevir.5G087400 Sevir.5G092600
Sevir.5G092800 Sevir.5G100200 Sevir.5G105400 Sevir.5G107100 Sevir.5G107500 Sevir.5G108400 Sevir.5G108500 Sevir.5G109700 Sevir.5G110200 Sevir.5G111300 Sevir.5G114400 Sevir.5G115400 Sevir.5G116300 Sevir.5G116900 Sevir.5G118700 Sevir.5G121200 Sevir.5G123100 Sevir.5G133000 Sevir.5G135200 Sevir.5G137200 Sevir.5G137900 Sevir.5G138300 Sevir.5G140900 Sevir.5G143200 Sevir.5G149100
Sevir.5G149600 Sevir.5G151400 Sevir.5G151900 Sevir.5G152300 Sevir.5G154000 Sevir.5G156300 Sevir.5G158900 Sevir.5G159300 Sevir.5G167700 Sevir.5G169700 Sevir.5G172500 Sevir.5G173800 Sevir.5G177600 Sevir.5G179500 Sevir.5G186500 Sevir.5G186700 Sevir.5G187400 Sevir.5G189000 Sevir.5G191600 Sevir.5G199600 Sevir.5G201200 Sevir.5G203300 Sevir.5G208000 Sevir.5G214000 Sevir.5G215000
Sevir.5G217400 Sevir.5G218900 Sevir.5G220200 Sevir.5G227500 Sevir.5G228000 Sevir.5G230800 Sevir.5G232600 Sevir.5G234500 Sevir.5G234800 Sevir.5G238200 Sevir.5G245600 Sevir.5G246700 Sevir.5G246800 Sevir.5G248000 Sevir.5G249300 Sevir.5G249500 Sevir.5G249700 Sevir.5G251800 Sevir.5G253100 Sevir.5G266700 Sevir.5G268000 Sevir.5G268400 Sevir.5G269900 Sevir.5G270400 Sevir.5G271300
Sevir.5G273400 Sevir.5G273800 Sevir.5G274900 Sevir.5G279200 Sevir.5G281800 Sevir.5G283100 Sevir.5G288100 Sevir.5G298600 Sevir.5G302300 Sevir.5G304400 Sevir.5G308200 Sevir.5G308600 Sevir.5G311700 Sevir.5G312000 Sevir.5G312400 Sevir.5G312500 Sevir.5G313700 Sevir.5G318500 Sevir.5G320500 Sevir.5G321800 Sevir.5G322200 Sevir.5G324500 Sevir.5G330200 Sevir.5G333700 Sevir.5G335100
Sevir.5G335300 Sevir.5G339300 Sevir.5G342200 Sevir.5G347800 Sevir.5G349300 Sevir.5G355300 Sevir.5G360300 Sevir.5G366700 Sevir.5G367200 Sevir.5G367300 Sevir.5G367800 Sevir.5G370500 Sevir.5G374900 Sevir.5G383100 Sevir.5G384100 Sevir.5G387800 Sevir.5G392400 Sevir.5G398200 Sevir.5G398700 Sevir.5G400100 Sevir.5G402100 Sevir.5G403000 Sevir.5G403600 Sevir.5G406100 Sevir.5G410300
Sevir.5G410800 Sevir.5G413100 Sevir.5G416200 Sevir.5G421400 Sevir.5G423100 Sevir.5G423200 Sevir.5G424800 Sevir.5G426600 Sevir.5G429400 Sevir.5G433200 Sevir.5G434600 Sevir.5G437900 Sevir.5G439300 Sevir.5G440000 Sevir.5G440100 Sevir.5G440600 Sevir.5G445000 Sevir.5G447800 Sevir.5G449100 Sevir.5G449900 Sevir.5G450400 Sevir.5G463800 Sevir.5G463900 Sevir.5G465100 Sevir.5G474200
Sevir.5G475600 Sevir.5G476600 Sevir.6G003200 Sevir.6G006000 Sevir.6G006900 Sevir.6G007400 Sevir.6G007500 Sevir.6G015100 Sevir.6G017900 Sevir.6G019500 Sevir.6G020600 Sevir.6G021300 Sevir.6G024400 Sevir.6G025500 Sevir.6G025800 Sevir.6G025900 Sevir.6G026200 Sevir.6G027500 Sevir.6G028300 Sevir.6G032600 Sevir.6G033500 Sevir.6G035600 Sevir.6G035800 Sevir.6G043700 Sevir.6G045000
Sevir.6G046700 Sevir.6G047300 Sevir.6G049200 Sevir.6G051200 Sevir.6G051900 Sevir.6G054300 Sevir.6G056700 Sevir.6G057600 Sevir.6G057900 Sevir.6G063400 Sevir.6G064500 Sevir.6G067300 Sevir.6G067700 Sevir.6G068000 Sevir.6G070600 Sevir.6G072600 Sevir.6G074200 Sevir.6G076700 Sevir.6G076900 Sevir.6G077400 Sevir.6G082200 Sevir.6G082700 Sevir.6G084100 Sevir.6G085500 Sevir.6G086800
Sevir.6G087200 Sevir.6G089600 Sevir.6G090000 Sevir.6G093300 Sevir.6G096500 Sevir.6G101100 Sevir.6G101800 Sevir.6G105500 Sevir.6G108000 Sevir.6G113100 Sevir.6G115900 Sevir.6G117600 Sevir.6G118200 Sevir.6G118600 Sevir.6G118700 Sevir.6G119000 Sevir.6G122000 Sevir.6G122600 Sevir.6G122700 Sevir.6G125700 Sevir.6G131500 Sevir.6G133300 Sevir.6G134000 Sevir.6G136300 Sevir.6G140900
Sevir.6G143400 Sevir.6G146600 Sevir.6G147900 Sevir.6G149600 Sevir.6G157000 Sevir.6G158900 Sevir.6G159800 Sevir.6G161500 Sevir.6G161700 Sevir.6G163900 Sevir.6G168600 Sevir.6G170400 Sevir.6G171600 Sevir.6G173300 Sevir.6G177700 Sevir.6G180800 Sevir.6G181600 Sevir.6G182100 Sevir.6G186000 Sevir.6G191200 Sevir.6G194500 Sevir.6G198500 Sevir.6G201700 Sevir.6G206100 Sevir.6G207000
Sevir.6G208700 Sevir.6G213200 Sevir.6G219400 Sevir.6G221200 Sevir.6G223700 Sevir.6G226500 Sevir.6G226900 Sevir.6G227600 Sevir.6G231400 Sevir.6G231600 Sevir.6G234300 Sevir.6G235700 Sevir.6G236700 Sevir.6G240000 Sevir.6G240100 Sevir.6G240200 Sevir.6G240700 Sevir.6G242600 Sevir.6G249200 Sevir.6G250500 Sevir.6G256400 Sevir.6G258000 Sevir.6G259700 Sevir.6G259800 Sevir.7G008100
Sevir.7G009400 Sevir.7G012100 Sevir.7G012300 Sevir.7G016900 Sevir.7G018900 Sevir.7G021300 Sevir.7G024300 Sevir.7G026100 Sevir.7G029800 Sevir.7G031000 Sevir.7G038800 Sevir.7G039300 Sevir.7G044800 Sevir.7G045600 Sevir.7G048000 Sevir.7G048400 Sevir.7G048600 Sevir.7G049000 Sevir.7G050600 Sevir.7G051400 Sevir.7G055500 Sevir.7G059600 Sevir.7G060000 Sevir.7G061100 Sevir.7G062600
Sevir.7G070600 Sevir.7G079400 Sevir.7G086800 Sevir.7G095200 Sevir.7G095500 Sevir.7G100400 Sevir.7G100600 Sevir.7G101300 Sevir.7G103500 Sevir.7G106500 Sevir.7G107800 Sevir.7G110600 Sevir.7G112400 Sevir.7G112500 Sevir.7G113500 Sevir.7G116100 Sevir.7G117600 Sevir.7G119600 Sevir.7G120300 Sevir.7G125800 Sevir.7G129600 Sevir.7G129900 Sevir.7G140400 Sevir.7G143600 Sevir.7G151100
Sevir.7G152100 Sevir.7G157000 Sevir.7G158300 Sevir.7G160400 Sevir.7G162200 Sevir.7G162500 Sevir.7G164000 Sevir.7G164300 Sevir.7G165000 Sevir.7G172400 Sevir.7G175500 Sevir.7G176600 Sevir.7G178300 Sevir.7G179400 Sevir.7G189000 Sevir.7G189100 Sevir.7G189300 Sevir.7G190400 Sevir.7G190600 Sevir.7G190700 Sevir.7G195700 Sevir.7G198600 Sevir.7G199900 Sevir.7G200400 Sevir.7G204400
Sevir.7G205000 Sevir.7G208200 Sevir.7G209100 Sevir.7G211500 Sevir.7G212300 Sevir.7G216000 Sevir.7G217500 Sevir.7G219600 Sevir.7G224800 Sevir.7G227500 Sevir.7G227600 Sevir.7G228700 Sevir.7G228800 Sevir.7G231500 Sevir.7G233400 Sevir.7G236200 Sevir.7G237500 Sevir.7G239600 Sevir.7G240100 Sevir.7G241200 Sevir.7G243400 Sevir.7G247500 Sevir.7G249700 Sevir.7G255700 Sevir.7G257100
Sevir.7G259900 Sevir.7G261900 Sevir.7G264100 Sevir.7G270600 Sevir.7G273300 Sevir.7G273600 Sevir.7G274000 Sevir.7G274200 Sevir.7G278200 Sevir.7G280500 Sevir.7G280900 Sevir.7G282600 Sevir.7G285200 Sevir.7G288100 Sevir.7G289600 Sevir.7G290600 Sevir.7G291400 Sevir.7G294700 Sevir.7G295700 Sevir.7G304700 Sevir.7G305400 Sevir.7G305600 Sevir.7G308400 Sevir.7G310100 Sevir.7G311600
Sevir.7G319200 Sevir.7G319700 Sevir.7G320400 Sevir.7G324000 Sevir.7G328800 Sevir.7G333300 Sevir.7G334000 Sevir.7G335800 Sevir.7G339900 Sevir.7G340600 Sevir.8G001000 Sevir.8G002500 Sevir.8G002600 Sevir.8G005100 Sevir.8G006800 Sevir.8G006900 Sevir.8G012200 Sevir.8G017400 Sevir.8G019600 Sevir.8G021500 Sevir.8G022500 Sevir.8G022700 Sevir.8G031300 Sevir.8G034100 Sevir.8G034200
Sevir.8G036000 Sevir.8G036900 Sevir.8G038300 Sevir.8G040800 Sevir.8G041800 Sevir.8G042300 Sevir.8G043400 Sevir.8G046800 Sevir.8G047000 Sevir.8G047400 Sevir.8G048900 Sevir.8G049900 Sevir.8G050400 Sevir.8G058800 Sevir.8G061900 Sevir.8G064100 Sevir.8G065800 Sevir.8G067900 Sevir.8G069000 Sevir.8G078800 Sevir.8G080700 Sevir.8G082900 Sevir.8G087700 Sevir.8G088000 Sevir.8G088500
Sevir.8G096800 Sevir.8G103200 Sevir.8G107600 Sevir.8G113400 Sevir.8G114000 Sevir.8G117200 Sevir.8G122500 Sevir.8G124800 Sevir.8G127100 Sevir.8G128400 Sevir.8G130800 Sevir.8G134100 Sevir.8G134300 Sevir.8G135300 Sevir.8G135700 Sevir.8G141900 Sevir.8G144200 Sevir.8G146500 Sevir.8G147200 Sevir.8G150400 Sevir.8G151400 Sevir.8G152200 Sevir.8G153800 Sevir.8G154200 Sevir.8G154800
Sevir.8G155400 Sevir.8G156700 Sevir.8G157500 Sevir.8G162000 Sevir.8G162400 Sevir.8G169300 Sevir.8G173900 Sevir.8G176200 Sevir.8G179400 Sevir.8G180000 Sevir.8G182100 Sevir.8G182200 Sevir.8G183900 Sevir.8G186400 Sevir.8G187600 Sevir.8G189800 Sevir.8G191500 Sevir.8G192100 Sevir.8G192400 Sevir.8G192800 Sevir.8G194700 Sevir.8G196100 Sevir.8G197900 Sevir.8G199600 Sevir.8G201600
Sevir.8G204300 Sevir.8G205000 Sevir.8G210100 Sevir.8G211000 Sevir.8G211300 Sevir.8G215200 Sevir.8G217300 Sevir.8G218300 Sevir.8G221200 Sevir.8G224200 Sevir.8G225200 Sevir.8G226500 Sevir.8G227100 Sevir.8G227400 Sevir.8G229300 Sevir.8G234300 Sevir.8G234900 Sevir.8G235700 Sevir.8G242600 Sevir.8G242700 Sevir.8G250900 Sevir.8G252900 Sevir.8G257400 Sevir.8G259800 Sevir.8G260400
Sevir.9G004200 Sevir.9G004300 Sevir.9G007000 Sevir.9G012100 Sevir.9G013000 Sevir.9G013200 Sevir.9G013500 Sevir.9G016500 Sevir.9G019300 Sevir.9G019800 Sevir.9G020400 Sevir.9G022600 Sevir.9G024900 Sevir.9G025300 Sevir.9G026500 Sevir.9G033000 Sevir.9G034400 Sevir.9G034600 Sevir.9G038700 Sevir.9G041500 Sevir.9G042500 Sevir.9G043500 Sevir.9G044800 Sevir.9G046000 Sevir.9G049700
Sevir.9G050300 Sevir.9G054500 Sevir.9G054700 Sevir.9G058400 Sevir.9G062300 Sevir.9G065100 Sevir.9G065700 Sevir.9G070000 Sevir.9G070700 Sevir.9G077000 Sevir.9G077500 Sevir.9G078200 Sevir.9G079400 Sevir.9G082400 Sevir.9G083200 Sevir.9G084000 Sevir.9G087000 Sevir.9G092800 Sevir.9G095600 Sevir.9G096000 Sevir.9G097900 Sevir.9G098300 Sevir.9G099000 Sevir.9G101600 Sevir.9G110900
Sevir.9G111900 Sevir.9G117400 Sevir.9G117500 Sevir.9G119000 Sevir.9G119800 Sevir.9G119900 Sevir.9G121600 Sevir.9G123200 Sevir.9G124800 Sevir.9G125200 Sevir.9G127700 Sevir.9G128900 Sevir.9G129800 Sevir.9G140900 Sevir.9G142500 Sevir.9G143000 Sevir.9G147100 Sevir.9G148100 Sevir.9G150400 Sevir.9G151300 Sevir.9G152700 Sevir.9G157300 Sevir.9G158100 Sevir.9G159000 Sevir.9G160000
Sevir.9G162200 Sevir.9G164000 Sevir.9G164600 Sevir.9G164900 Sevir.9G172700 Sevir.9G174200 Sevir.9G177700 Sevir.9G181800 Sevir.9G183600 Sevir.9G184900 Sevir.9G185000 Sevir.9G185900 Sevir.9G188400 Sevir.9G188900 Sevir.9G194900 Sevir.9G197700 Sevir.9G197800 Sevir.9G200900 Sevir.9G201000 Sevir.9G204000 Sevir.9G204900 Sevir.9G210000 Sevir.9G214600 Sevir.9G220800 Sevir.9G223900
Sevir.9G226800 Sevir.9G232900 Sevir.9G240200 Sevir.9G243200 Sevir.9G248200 Sevir.9G248800 Sevir.9G256400 Sevir.9G258300 Sevir.9G259100 Sevir.9G260100 Sevir.9G261800 Sevir.9G263200 Sevir.9G263400 Sevir.9G264300 Sevir.9G264900 Sevir.9G265400 Sevir.9G268500 Sevir.9G279200 Sevir.9G280300 Sevir.9G282000 Sevir.9G285500 Sevir.9G297600 Sevir.9G298900 Sevir.9G300900 Sevir.9G301200
Sevir.9G304800 Sevir.9G305400 Sevir.9G306100 Sevir.9G311800 Sevir.9G313300 Sevir.9G313700 Sevir.9G314000 Sevir.9G315800 Sevir.9G318000 Sevir.9G318200 Sevir.9G318700 Sevir.9G322100 Sevir.9G326800 Sevir.9G329000 Sevir.9G335700 Sevir.9G336700 Sevir.9G337200 Sevir.9G338100 Sevir.9G345200 Sevir.9G346000 Sevir.9G346400 Sevir.9G348100 Sevir.9G349100 Sevir.9G355700 Sevir.9G357000
Sevir.9G358200 Sevir.9G364600 Sevir.9G365600 Sevir.9G366300 Sevir.9G366400 Sevir.9G366700 Sevir.9G370000 Sevir.9G371200 Sevir.9G374900 Sevir.9G376300 Sevir.9G376400 Sevir.9G378600 Sevir.9G381100 Sevir.9G388200 Sevir.9G390100 Sevir.9G391900 Sevir.9G398400 Sevir.9G398900 Sevir.9G404000 Sevir.9G405700 Sevir.9G406100 Sevir.9G411400 Sevir.9G419000 Sevir.9G419100 Sevir.9G419500
Sevir.9G420400 Sevir.9G421500 Sevir.9G428900 Sevir.9G434600 Sevir.9G435500 Sevir.9G435800 Sevir.9G437100 Sevir.9G444000 Sevir.9G444400 Sevir.9G445100 Sevir.9G446500 Sevir.9G448100 Sevir.9G453400 Sevir.9G456000 Sevir.9G459600 Sevir.9G460600 Sevir.9G461400 Sevir.9G462400 Sevir.9G462800 Sevir.9G470100 Sevir.9G470900 Sevir.9G480400 Sevir.9G481300 Sevir.9G484300 Sevir.9G485300
Sevir.9G491700 Sevir.9G492600 Sevir.9G495100 Sevir.9G496600 Sevir.9G496800 Sevir.9G505100 Sevir.9G508600 Sevir.9G511900 Sevir.9G513600 Sevir.9G517000 Sevir.9G517300 Sevir.9G522800 Sevir.9G525000 Sevir.9G531200 Sevir.9G531300 Sevir.9G532600 Sevir.9G533300 Sevir.9G545800 Sevir.9G546100 Sevir.9G549500 Sevir.9G558500 Sevir.9G558900 Sevir.9G560600 Sevir.9G562500 Sevir.9G571500
Sevir.9G571700 Sevir.9G572300 Sevir.9G576900 Sevir.9G577500 Sevir.9G578100 Sevir.J005800 Sevir.J011600 Sevir.J015500
